Arginine biosynthesis - Pedobacter heparinus
KEGG pathway phe00220
Organism: Pedobacter heparinus (Prokaryotes > Bacteria > Bacteroidota > Pedobacter)
Genes are placed on KEGG's reference pathway by orthology. The organism may not use every step.
Class: Metabolism > Amino acid metabolism

## Arginine biosynthesis, glutamate => acetylcitrulline => arginine (module M00845, partly present)
1) L-Glutamate => N-Acetyl-L-glutamate. Reaction R00259. No gene is listed for this step.
2) N-Acetyl-L-glutamate => N-Acetyl-L-glutamate 5-phosphate. ATP + N-Acetyl-L-glutamate <=> ADP + N-Acetyl-L-glutamate 5-phosphate (R02649, EC 2.7.2.8). Catalysed by acetylglutamate kinase: Phep_4205.
3) N-Acetyl-L-glutamate 5-phosphate => N-Acetyl-L-glutamate 5-semialdehyde. N-Acetyl-L-glutamate 5-semialdehyde + Orthophosphate + NADP+ <=> N-Acetyl-L-glutamate 5-phosphate + NADPH + H+ (R03443, EC 1.2.1.38). Catalysed by N-acetyl-gamma-glutamyl-phosphate reductase: Phep_4208.
4) N-Acetyl-L-glutamate 5-semialdehyde => N-Acetylornithine. N-Acetylornithine + 2-Oxoglutarate <=> N-Acetyl-L-glutamate 5-semialdehyde + L-Glutamate (R02283, EC 2.6.1.11). Catalysed by acetylornithine/N-succinyldiaminopimelate aminotransferase: Phep_4207.
5) N-Acetylornithine + Carbamoyl phosphate => N-Acetyl-L-citrulline. Reaction R07245. No gene is listed for this step.
6) N-Acetyl-L-citrulline => L-Citrulline. N-Acetyl-L-citrulline + H2O <=> Acetate + L-Citrulline (R09107, EC 3.5.1.16). Catalysed by acetylornithine deacetylase: Phep_4203.
7) L-Citrulline + L-Aspartate => N-(L-Arginino)succinate. ATP + L-Citrulline + L-Aspartate <=> AMP + Diphosphate + N-(L-Arginino)succinate (R01954, EC 6.3.4.5). Catalysed by argininosuccinate synthase: Phep_4209.
8) N-(L-Arginino)succinate => L-Arginine + Fumarate. N-(L-Arginino)succinate <=> Fumarate + L-Arginine (R01086, EC 4.3.2.1). Catalysed by argininosuccinate lyase: Phep_4202.

## Ornithine-ammonia cycle (module M00978, partly present)
1) Ammonia => L-Glutamine. ATP + L-Glutamate + Ammonia <=> ADP + Orthophosphate + L-Glutamine (R00253, EC 6.3.1.2). Catalysed by glutamine synthetase: Phep_2977.
2) L-Glutamine => Carbamoyl phosphate. 2 ATP + L-Glutamine + HCO3- + H2O <=> 2 ADP + Orthophosphate + L-Glutamate + Carbamoyl phosphate (R00575, EC 6.3.5.5). Catalysed by carbamoyl-phosphate synthase large subunit: Phep_0124; carbamoyl-phosphate synthase small subunit: Phep_0705.
3) Carbamoyl phosphate => L-Citrulline. Reaction R01398. No gene is listed for this step.
4) L-Citrulline => N-(L-Arginino)succinate. Reaction R01954 (Phep_4209), as in step 7 of module M00845.
5) N-(L-Arginino)succinate => L-Arginine. Reaction R01086 (Phep_4202), as in step 8 of module M00845.
6) L-Arginine => CO2 + Ammonia. Reaction R13308. No gene is listed for this step.

## Further reactions
N-Acetylornithine => L-Ornithine. N-Acetylornithine + H2O <=> Acetate + L-Ornithine (R00669, EC 3.5.1.16). Catalysed by acetylornithine deacetylase: Phep_4203.
L-Arginine => L-Ornithine + Urea. L-Arginine + H2O <=> L-Ornithine + Urea (R00551, EC 3.5.3.1). Catalysed by arginase: Phep_2319.
L-Glutamate <=> Ammonia. L-Glutamate + NAD+ + H2O <=> 2-Oxoglutarate + Ammonia + NADH + H+ (R00243, EC 1.4.1.3). Catalysed by glutamate dehydrogenase (NAD(P)+): Phep_3219.
L-Glutamate <=> Ammonia. L-Glutamate + NADP+ + H2O <=> 2-Oxoglutarate + Ammonia + NADPH + H+ (R00248, EC 1.4.1.3, 1.4.1.4). Catalysed by glutamate dehydrogenase (NAD(P)+): Phep_3219; glutamate dehydrogenase (NADP+): Phep_1212.
L-Glutamine => Ammonia. L-Glutamine + H2O <=> L-Glutamate + Ammonia (R00256, EC 6.3.5.5). Catalysed by carbamoyl-phosphate synthase large subunit: Phep_0124; carbamoyl-phosphate synthase small subunit: Phep_0705.
2-Oxoglutarate => L-Glutamate. L-Aspartate + 2-Oxoglutarate <=> Oxaloacetate + L-Glutamate (R00355, EC 2.6.1.1). Catalysed by aspartate aminotransferase: Phep_2569, Phep_1507.
